Lycopene biosynthesis in Fragilariopsis cylindrus CCMP1102

Class: Carotenoid biosynthesis. Proteins placed by automatic annotation (unreviewed entries).

Member: 15-cis-phytoene desaturase (EC 1.3.5.5). Genes: PDH2 (FRACYDRAFT_260963, A0A1E7FJ21)
  2 a plastoquinone + 15-cis-phytoene = 9,9',15-tri-cis-zeta-carotene + 2 a plastoquinol [RHEA:30287]
Member: 9,9'-di-cis-zeta-carotene desaturase (EC 1.3.5.6). Genes: ZDS (FRACYDRAFT_291551, A0A1E7EU05)
  9,9'-di-cis-zeta-carotene + 2 a quinone = 7,7',9,9'-tetra-cis-lycopene + 2 a quinol [RHEA:30955]
